Nitrotoluene degradation - Pectobacterium araliae
KEGG pathway parl00633
Organism: Pectobacterium araliae (Prokaryotes > Bacteria > Enterobacteria > Pectobacterium)
Derived from the reference map by orthology, which does not show that the pathway is active here.
Only part of this genome's gene assignments is listed here.
Class: Metabolism > Xenobiotics biodegradation and metabolism

[Reactions]
* Trinitrotoluene => 4-Hydroxylamino-2,6-dinitrotoluene. Trinitrotoluene + 2 NADPH + 2 H+ <=> 4-Hydroxylamino-2,6-dinitrotoluene + 2 NADP+ + H2O (R08014, EC 1.-.-.-). Catalysed by nitroreductase: nfsA (PEC302110_16820); N-ethylmaleimide reductase: PEC302110_23060.
* Trinitrotoluene => 4-Hydroxylamino-2,6-dinitrotoluene. Trinitrotoluene + 2 NADH + 2 H+ <=> 4-Hydroxylamino-2,6-dinitrotoluene + 2 NAD+ + H2O (R08017, EC 1.-.-.-). Catalysed by nitroreductase: nfsA; N-ethylmaleimide reductase: PEC302110_23060.
* Trinitrotoluene => 2-Hydroxylamino-4,6-dinitrotoluene. Trinitrotoluene + 2 NADH + 2 H+ <=> 2-Hydroxylamino-4,6-dinitrotoluene + 2 NAD+ + H2O (R08042, EC 1.-.-.-). Catalysed by nitroreductase: nfsA; N-ethylmaleimide reductase: PEC302110_23060.
